Riboflavin metabolism in Cylindrospermopsis raciborskii CS 505 CS505
Subsystem of EMBL GEMs Cylindrospermopsis raciborskii CS 505 CS505, a genome-scale metabolic model of Cylindrospermopsis raciborskii CS 505 CS505. It holds 3 reactions and 3 genes.
The model file names no subsystems; reactions are grouped by the subsystem or pathway that their identifiers have in BiGG, VMH, KEGG or MetaCyc, so a group may be only a fragment of its pathway.

1. ACP1 FMN (ACP1_FMN), EC 3.1.3.2
   FMN + H2O → Phosphate + Riboflavin  (cytosol)
   Genes: WP_040009056.1

2. GTP cyclohydrolase II (GTPCII)
   GTP + 3 H2O → Formate + 2 H+ + Diphosphate + 2 5 Diamino 6 hydroxy 4 5 phosphoribosylamino pyrimidine  (cytosol)
   Genes: WP_006276563.1

3. Diaminohydroxyphosphoribosylaminopyrimidine deaminase (DHPPDA)
   H+ + H2O + 2 5 Diamino 6 hydroxy 4 5 phosphoribosylamino pyrimidine → 5-Amino-6-(5'-phosphoribosylamino)uracil + Ammonium  (cytosol)
   Genes: WP_006277641.1

Genes: WP_040009056.1, WP_006277641.1, WP_006276563.1